Lysine biosynthesis in unclassified Prevotella (metagenomic species pangenome msp_1636)
Subsystem of Gut microbiome atlas model msp_1636, a genome-scale metabolic model of unclassified Prevotella (metagenomic species pangenome msp_1636). It holds 15 reactions.
The model file names no subsystems; reactions are grouped by the subsystem or pathway that their identifiers have in BiGG, VMH, KEGG or MetaCyc, so a group may be only a fragment of its pathway.

1. L-2-Aminoadipate:2-oxoglutarate aminotransferase (rxn01423), EC 2.6.1.39
   2-Oxoglutarate + L-2-Aminoadipate <-> L-Glutamate + 2-Oxoadipate  (cytosol)

2. Acetyl-L,L-diaminopimelate aminotransferase (rxn03086), EC 2.6.1.-
   2-Oxoglutarate + N-acetyl-LL-2,6-diaminopimelate <-> L-Glutamate + L-2-Acetamido-6-oxopimelate  (cytosol)

3. N-Succinyl-L-2,6-diaminoheptanedioate:2-ocoglytarate (rxn03087), EC 2.6.1.17
   2-Oxoglutarate + N-Succinyl-L-2,6-diaminopimelate <-> L-Glutamate + N-Succinyl-L-2-amino-6-oxopimelate  (cytosol)

4. Acetyl-CoA:L-2,3,4,5-tetrahydrodipicolinate N2-acetyltransferase (rxn03030), EC 2.3.1.89
   H2O + Acetyl-CoA + tetrahydrodipicolinate <-> CoA + L-2-Acetamido-6-oxopimelate  (cytosol)

5. N6-Acetyl-LL-2,6-diaminoheptanedioate amidohydrolase (rxn01972), EC 3.5.1.47
   H2O + N-acetyl-LL-2,6-diaminopimelate -> Acetate + LL-2,6-Diaminopimelate  (cytosol)

6. N-Succinyl-LL-2,6-diaminoheptanedioate amidohydrolase (rxn01973), EC 3.5.1.18
   H2O + N-Succinyl-L-2,6-diaminopimelate <-> Succinate + LL-2,6-Diaminopimelate  (cytosol)

7. LL-2,6-Diaminoheptanedioate 2-epimerase (rxn01974), EC 5.1.1.7
   LL-2,6-Diaminopimelate <-> meso-2,6-Diaminopimelate  (cytosol)

8. meso-2,6-Diaminoheptanedioate carboxy-lyase (rxn00313), EC 4.1.1.20
   H+ + meso-2,6-Diaminopimelate -> CO2 + L-Lysine  (cytosol)

9. N6-(L-1,3-Dicarboxypropyl)-L-lysine:NAD+ oxidoreductase (rxn00510), EC 1.5.1.7
   NADH + 2-Oxoglutarate + L-Lysine + H+ -> H2O + NAD + Saccharopine  (cytosol)

10. meso-2,6-diaminoheptanedioate:NADP+ oxidoreductase (deaminating) (rxn01991), EC 1.4.1.16
   H2O + NADP + meso-2,6-Diaminopimelate <-> NADPH + NH3 + H+ + L-2-Amino-6-oxopimelate  (cytosol)

11. UDP-N-acetylmuramoyl-L-alanyl-D-glutamate:meso-2,6- (rxn02011), EC 6.3.2.13
   ATP + meso-2,6-Diaminopimelate + UDP-N-acetylmuramoyl-L-alanyl-D-glutamate -> ADP + Phosphate + H+ + UDP-N-acetylmuramoyl-L-alanyl-D-gamma-glutamyl-meso-2-6-diaminopimelate  (cytosol)

12. UDP-N-acetylmuramoyl-L-alanyl-D-glutamyl-meso-2,6- (rxn03164), EC 6.3.2.10, 6.3.2.15
   ATP + Ala-Ala + UDP-N-acetylmuramoyl-L-alanyl-D-gamma-glutamyl-meso-2-6-diaminopimelate -> ADP + Phosphate + H+ + UDP-N-acetylmuramoyl-L-alanyl-D-glutamyl-6-carboxy-L-lysyl-D-alanyl- D-alanine  (cytosol)

13. LL-2,6-diaminoheptanedioate:2-oxoglutarate aminotransferase (rxn07441), EC 2.6.1.83
   2-Oxoglutarate + LL-2,6-Diaminopimelate -> H2O + L-Glutamate + H+ + tetrahydrodipicolinate  (cytosol)

14. 2,3,4,5-Tetrahydrodipicolinate:NAD+ oxidoreductase (rxn02928), EC 1.3.1.26
   NAD + tetrahydrodipicolinate <-> NADH + H+ + Dihydrodipicolinate  (cytosol)

15. 2,3,4,5-Tetrahydrodipicolinate:NADP+ oxidoreductase (rxn02929), EC 1.3.1.26
   NADP + tetrahydrodipicolinate <-> NADPH + H+ + Dihydrodipicolinate  (cytosol)